L-histidine biosynthesis

Organism: Cajanus Cajan
Source: PigeonpeaCyc enzyme list, placed on PMN pathways by enzyme name (computationally predicted pathway/genome database)

Reactions in order:
1. ATP + 5-phospho-α-D-ribose 1-diphosphate <=> 1-(5-phospho-β-D-ribosyl)-ATP + diphosphate (EC 2.4.2.17; ATPPHOSPHORIBOSYLTRANS-RXN)
   enzyme: ATP phosphoribosyltransferase, encoded by CAJAN_17260.1
2. 1-(5-phospho-β-D-ribosyl)-ATP + H2O => 1-(5-phospho-β-D-ribosyl)-AMP + diphosphate + H+ (EC 3.6.1.31; HISTPRATPHYD-RXN)
   enzyme: phosphoribosyl-ATP pyrophosphatase, encoded by CAJAN_17647.1, CAJAN_38724.1, CAJAN_47234.1
3. 1-(5-phospho-β-D-ribosyl)-AMP + H2O => 1-(5-phospho-β-D-ribosyl)-5-[(5-phosphoribosylamino)methylideneamino]imidazole-4-carboxamide (EC 3.5.4.19; HISTCYCLOHYD-RXN)
   enzyme: phosphoribosyl-AMP cyclohydrolase, encoded by CAJAN_17647.1, CAJAN_38724.1, CAJAN_47234.1
4. 1-(5-phospho-β-D-ribosyl)-5-[(5-phosphoribosylamino)methylideneamino]imidazole-4-carboxamide => phosphoribulosylformimino-AICAR-phosphate (EC 5.3.1.16; PRIBFAICARPISOM-RXN)
   enzyme: 1-(5-phosphoribosyl)-5-[(5-phosphoribosylamino)methylideneamino]imidazole-4-carboxamide isomerase, encoded by CAJAN_03561.1
5. phosphoribulosylformimino-AICAR-phosphate + L-glutamine => H+ + L-glutamate + D-erythro-1-(imidazol-4-yl)-glycerol 3-phosphate + 5-amino-1-(5-phospho-D-ribosyl)imidazole-4-carboxamide (EC 4.3.2.10; GLUTAMIDOTRANS-RXN)
   enzyme: imidazole glycerol phosphate synthase, encoded by CAJAN_47170.1
6. D-erythro-1-(imidazol-4-yl)-glycerol 3-phosphate => 3-(imidazol-4-yl)-2-oxopropyl phosphate + H2O (EC 4.2.1.19; IMIDPHOSDEHYD-RXN)
   enzyme: imidazoleglycerol-phosphate dehydratase, encoded by CAJAN_07517.1
7. 3-(imidazol-4-yl)-2-oxopropyl phosphate + L-glutamate <=> L-histidinol phosphate + 2-oxoglutarate (EC 2.6.1.9; HISTAMINOTRANS-RXN)
   enzyme: histidinol-phosphate aminotransferase, encoded by CAJAN_16112.1
8. L-histidinol phosphate + H2O => histidinol + phosphate (EC 3.1.3.15; HISTIDPHOS-RXN; location: periplasm (sensu Gram-negative Bacteria), cytosol)
   enzyme: histidinol-phosphatase, encoded by CAJAN_35464.1
9. histidinol + NAD+ <=> H+ + histidinal + NADH (EC 1.1.1.23; HISTOLDEHYD-RXN)
   enzyme: histidinol dehydrogenase, encoded by CAJAN_26654.1, CAJAN_25633.1, CAJAN_48643.1
10. histidinal + NAD+ + H2O => 2 H+ + L-histidine + NADH (EC 1.1.1.23; HISTALDEHYD-RXN)
   enzyme: histidinal dehydrogenase, encoded by CAJAN_26654.1, CAJAN_25633.1, CAJAN_48643.1

Genes (12): CAJAN_17260.1, CAJAN_17647.1, CAJAN_38724.1, CAJAN_47234.1, CAJAN_03561.1, CAJAN_47170.1, CAJAN_07517.1, CAJAN_16112.1, CAJAN_35464.1, CAJAN_26654.1, CAJAN_25633.1, CAJAN_48643.1

Identifier: HISTSYN-PWY
Pathway class: L-histidine Biosynthesis
Linked pathways: 5-amino-1-(5-phospho-D-ribosyl)imidazole-4-carboxamide -> Inosine-5'-phosphate Biosynthesis; 5-phospho-α-D-ribose 1-diphosphate -> PRPP biosynthesis
Evidence in the reference record: experimental

Summary (from the reference record of this pathway):
The pathway in plants is essentially the same as that operating in microorganisms. However, there are a few noteworthy differences between the plant enzymes and the microbial enzymes: 1) the second and third steps are catalyzed by a single bifunctional enzyme in plants. 2) the fifth step, conversion of phosphoribulosylformimino-AICAR-phosphate (BBM III) to D-erythro-1-(imidazol-4-yl)-glycerol 3-phosphate (IGP) and 5-amino-1-(5-phospho-D-ribosyl)imidazole-4-carboxamide (AICAR), requires two catalytic functions, including the transfer of an amide from L-glutamine, and a cyclization reaction. In prokaryotes, these two catalytic activities are encoded by two genes whose proteins form a complex. In yeast and plants, this conversion is catalyzed by a bifunctional enzyme. 3) like the yeast enzyme but unlike the E. coli enzyme, the plant imidazoleglycerol-phosphate dehydratase is a monofunctional enzyme lacking the histidinol phosphatase activity. In all organisms operating the pathway, the enzyme catalyzing the first step is feedback-inhibited by L-histidine. In plants, the entire pathway is located inside the chloroplast. Plant histidine biosynthesis has been recently reviewed in [PMID 16547652]. The overall level of histidine present in Arabidopsis plants seems to be controlled by the activity of the first enzyme in the pathway because overexpression of either AT1G58080 or AT1G09795 increases the total free histidine content measured in the rosette leaves of Arabidopsis plants. Meanwhile, overexpression of seven downstream genes in the pathway fails to increase the histidine levels [PMID 19486323].
